Target: Abhd4
Organism: Mus musculus (translated from human by orthology)
Evidence: text mining, prediction, high-throughput screens or automatic expansion of pathway diagrams; not curated as such by hand
Identifier: Q8VD66
Protein name: (Lyso)-N-acylphosphatidylethanolamine lipase

Text-mined or predicted regulation:
- Transcription factors without a cited paper, each regulates transcription of Abhd4: Atf3, Nrf1, Sin3a, Srebf1 [ENCODE-proximal]; Cebpa, Ctcf, E2f4, Gata3, Hnf4a, Mitf, Stat1 [PAZAR, DoRothEA confidence D]; Foxa1 [ENCODE-proximal, PAZAR, DoRothEA confidence D]; Gata2 [HOCOMOCO, PAZAR, DoRothEA confidence C]